Organism: Corallococcus exercitus. Proteins placed by automatic annotation (unreviewed entries).

Sub-pathway: CDP-diacylglycerol from sn-glycerol 3-phosphate
Step 1 of 3: glycerol-3-phosphate 1-O-acyltransferase (EC 2.3.1.15). Genes: HMI49_32690 (A0A3A8HXA1)
  sn-glycerol 3-phosphate + an acyl-CoA = a 1-acyl-sn-glycero-3-phosphate + CoA [RHEA:15325]
Step 2 of 3: 1-acylglycerol-3-phosphate O-acyltransferase (EC 2.3.1.51). Genes: HMI49_14100 (A0A3A8II72), HMI49_30240 (A0A7Y4KQV5)
  a 1-acyl-sn-glycero-3-phosphate + an acyl-CoA = a 1,2-diacyl-sn-glycero-3-phosphate + CoA [RHEA:19709]
Step 3 of 3: phosphatidate cytidylyltransferase (EC 2.7.7.41). Genes: HMI49_13670 (A0A7Y4KJ51)
  a 1,2-diacyl-sn-glycero-3-phosphate + CTP + H(+) = a CDP-1,2-diacyl-sn-glycerol + diphosphate [RHEA:16229]

Pathway: CDP-diacylglycerol biosynthesis (phospholipid metabolism) in Corallococcus exercitus.
